# Taurine and hypotaurine metabolism - Pseudoalteromonas espejiana
KEGG pathway pea00430
Organism: Pseudoalteromonas espejiana (Prokaryotes > Bacteria > other Gammaproteobacteria > Pseudoalteromonas)
Projected from a reference pathway through KEGG orthologs, so not all of it need apply to this organism.
Class: Metabolism > Metabolism of other amino acids

[Phosphate acetyltransferase-acetate kinase pathway, acetyl-CoA => acetate (module M00579, complete in this genome)]
1. Acetyl-CoA <=> Acetyl phosphate. Acetyl-CoA + Orthophosphate <=> CoA + Acetyl phosphate (R00230, EC 2.3.1.8). Catalysed by phosphate acetyltransferase: pta (PESP_a1656).
2. Acetyl phosphate <=> Acetate. ATP + Acetate <=> ADP + Acetyl phosphate (R00315, EC 2.7.2.1). Catalysed by acetate kinase: ackA (PESP_a1658).

[Further reactions]
* L-Glutamate => 2-Oxoglutarate. L-Glutamate + NAD+ + H2O <=> 2-Oxoglutarate + Ammonia + NADH + H+ (R00243, EC 1.4.1.2). Catalysed by glutamate dehydrogenase: PESP_a2088.
* Taurine => 5-L-Glutamyl-taurine. (5-L-Glutamyl)-peptide + Taurine <=> Peptide + 5-L-Glutamyl-taurine (R01687, EC 2.3.2.2). Catalysed by gamma-glutamyltranspeptidase / glutathione hydrolase: ggt (PESP_a1962), ggt (PESP_a2722).
* L-Alanine <=> Pyruvate. L-Alanine + NAD+ + H2O <=> Pyruvate + Ammonia + NADH + H+ (R00396, EC 1.4.1.1). Catalysed by alanine dehydrogenase: ald (PESP_a2143).

[Modules complete in this genome]
* Phosphate acetyltransferase-acetate kinase pathway, acetyl-CoA => acetate (M00579)
